MapMan bin: RNA biosynthesis > transcriptional regulation > transcription factor (HRT)
Species: Tarenaya hassleriana
Database: MapMan bin assignment (PLAZA 5.0)
Identifier: 15.5.40
Parent bin: RNA biosynthesis > transcriptional regulation

Genes assigned to this bin (1):
- THA.LOC104813490
